MapMan bin: DNA damage response > DNA repair polymerase activities > DNA polymerase zeta heterodimer > catalytic subunit REV3
Species: Oryza brachyantha
Database: MapMan bin assignment (PLAZA 5.0)
Identifier: 14.2.6.1
Parent bin: DNA damage response > DNA repair polymerase activities > DNA polymerase zeta heterodimer

Genes assigned to this bin (1):
- OB07G31080
